A KEGG organism pathway
Organism: Vidua macroura (Pin-tailed whydah) (Eukaryotes > Animals > Birds > Passeriformes)
Derived from the reference map by orthology, which does not show that the pathway is active here.
Only part of this genome's gene assignments is listed here.

[Interactions and regulation (reference wiring, genes placed by orthology)]
EGF activates EGFR.
EGFR activates PLCG1/PLCG2/128812337 [PLCG1], 128819702 [STAT5B], CRKL/CRK and SHC1 group (SHC1, SHC2, SHC3, SHC4) by phosphorylation.
EGFR activates SRC and GRB2.
PLCG1/PLCG2/128812337 [PLCG1] is linked to CAMK2D group (CAMK2D, CAMK2G, CAMK2A, CAMK2B) via D-myo-Inositol 1,4,5-trisphosphate.
PLCG1/PLCG2/128812337 [PLCG1] is linked to PRKCA/PRKCB via Diacylglycerol.
SRC activates PTK2 by phosphorylation.
CRKL/CRK activates ABL1/ABL2.
SHC1 group activates GRB2.
GRB2 activates SOS1/SOS2.
SOS1/SOS2 activates KRAS/NRAS.
KRAS/NRAS activates BRAF/RAF1.
BRAF/RAF1 activates MAP2K1/MAP2K2 by phosphorylation.
MAP2K1/MAP2K2 activates MAPK1 by phosphorylation.
MAPK1 activates MYC by phosphorylation.
GRB2 activates GAB1.
GAB1 activates PIK3CB group (PIK3CB, PIK3CA, PIK3CD, PIK3R3, PIK3R2, PIK3R1).
PIK3CB group is linked to AKT3/AKT1 via Phosphatidylinositol-3,4,5-trisphosphate.
AKT3/AKT1 activates MTOR by phosphorylation.
AKT3/AKT1 inhibits GSK3B, CDKN1B and CDKN1A by phosphorylation.
MTOR activates RPS6KB2/RPS6KB1 by phosphorylation.
MTOR inhibits EIF4EBP1 by phosphorylation.
EGFR activates PLCG1/PLCG2/128812337 [PLCG1], CBL, 128819702 [STAT5B] and CRKL/CRK by phosphorylation.
EGFR activates SRC and GRB2.
AREG activates EGFR.
HBEGF activates EGFR and ERBB4.
ERBB4 activates SHC1 group by phosphorylation.
ERBB4 activates GRB2 and PIK3CB group.
ERBB4 activates 128819702 [STAT5B] by phosphorylation.
ERBB2 activates SHC1 group by phosphorylation.
ERBB2 activates GRB2.
PAK2 group (PAK2, PAK3, PAK6, 128814246 [PAK3]) acts indirectly on MAP2K4.
MAP2K4 activates MAPK10/MAPK8/MAPK9 by phosphorylation.
MAPK10/MAPK8/MAPK9 activates JUN by phosphorylation.
NRG2 activates ERBB3 and ERBB4.
ERBB3 activates PIK3CB group.
The complex of ERBB3 + ERBB2 activates SHC1 group by phosphorylation.
The complex of ERBB3 + ERBB2 activates GRB2.
NRG3 activates ERBB4.
The complex of ERBB4 + ERBB2 activates SHC1 group by phosphorylation.
The complex of ERBB4 + ERBB2 activates GRB2 and PIK3CB group.

[Genes]
PIK3CB (128812182): phosphatidylinositol-4,5-bisphosphate 3-kinase catalytic subunit alpha/beta/delta [K00922; EC 2.7.1.153]
PIK3CA (128812445): phosphatidylinositol-4,5-bisphosphate 3-kinase catalytic subunit alpha/beta/delta [K00922; EC 2.7.1.153]
PIK3CD (128818206): phosphatidylinositol-4,5-bisphosphate 3-kinase catalytic subunit alpha/beta/delta [K00922; EC 2.7.1.153]
128812337: phosphatidylinositol phospholipase C, gamma-1 [K01116; EC 3.1.4.11]
PLCG1 (128815939): phosphatidylinositol phospholipase C, gamma-1 [K01116; EC 3.1.4.11]
PIK3R3 (128811254): phosphoinositide-3-kinase regulatory subunit alpha/beta/delta [K02649]
PIK3R2 (128819196): phosphoinositide-3-kinase regulatory subunit alpha/beta/delta [K02649]
PIK3R1 (128821768): phosphoinositide-3-kinase regulatory subunit alpha/beta/delta [K02649]
PRKCA (128816758): classical protein kinase C alpha type [K02677; EC 2.7.11.13]
GSK3B (128803840): glycogen synthase kinase 3 beta [K03083; EC 2.7.11.26]
SOS1 (128804874): son of sevenless [K03099]
SOS2 (128808460): son of sevenless [K03099]
EGF (128806894): epidermal growth factor [K04357]
EGFR (128812050): epidermal growth factor receptor [K04361; EC 2.7.10.1]
GRB2 (128816739): growth factor receptor-bound protein 2 [K04364]
BRAF (128807858): B-Raf proto-oncogene serine/threonine-protein kinase [K04365; EC 2.7.11.1]
RAF1 (128813901): RAF proto-oncogene serine/threonine-protein kinase [K04366; EC 2.7.11.1]
MAP2K1 (128813326): mitogen-activated protein kinase kinase 1 [K04368; EC 2.7.12.2]
MAP2K2 (128819344): mitogen-activated protein kinase kinase 2 [K04369; EC 2.7.12.2]
MAPK1 (128816202): mitogen-activated protein kinase 1/3 [K04371; EC 2.7.11.24]
MYC (128818381): Myc proto-oncogene protein [K04377]
PAK2 (128812482): p21-activated kinase 2 [K04410; EC 2.7.11.1]
MAP2K4 (128816928): mitogen-activated protein kinase kinase 4 [K04430; EC 2.7.12.2]
CRKL (128816233): C-crk adapter molecule crk [K04438]
CRK (128817170): C-crk adapter molecule crk [K04438]
MAPK10 (128806485): mitogen-activated protein kinase 8/9/10 (c-Jun N-terminal kinase) [K04440; EC 2.7.11.24]
MAPK8 (128810566): mitogen-activated protein kinase 8/9/10 (c-Jun N-terminal kinase) [K04440; EC 2.7.11.24]
MAPK9 (128814666): mitogen-activated protein kinase 8/9/10 (c-Jun N-terminal kinase) [K04440; EC 2.7.11.24]
JUN (128811247): transcription factor AP-1 [K04448]
AKT3 (128804634): RAC serine/threonine-protein kinase [K04456; EC 2.7.11.1]
AKT1 (128808871): RAC serine/threonine-protein kinase [K04456; EC 2.7.11.1]
CAMK2D (128805997): calcium/calmodulin-dependent protein kinase (CaM kinase) II [K04515; EC 2.7.11.17]
CAMK2G (128810524): calcium/calmodulin-dependent protein kinase (CaM kinase) II [K04515; EC 2.7.11.17]
CAMK2A (128814735): calcium/calmodulin-dependent protein kinase (CaM kinase) II [K04515; EC 2.7.11.17]
CAMK2B (128820037): calcium/calmodulin-dependent protein kinase (CaM kinase) II [K04515; EC 2.7.11.17]
RPS6KB2 (128809078): ribosomal protein S6 kinase beta [K04688; EC 2.7.11.1]
RPS6KB1 (128817102): ribosomal protein S6 kinase beta [K04688; EC 2.7.11.1]
CBL (128818003): E3 ubiquitin-protein ligase CBL [K04707; EC 2.3.2.27]
ERBB2 (128819810): receptor tyrosine-protein kinase erbB-2 [K05083; EC 2.7.10.1]
ERBB3 (128822846): receptor tyrosine-protein kinase erbB-3 [K05084; EC 2.7.10.1]
ERBB4 (128809857): receptor tyrosine-protein kinase erbB-4 [K05085; EC 2.7.10.1]
NRG2 (128814709): neuregulin 2 [K05456]
NRG3 (128810940): neuregulin 3 [K05457]
SRC (128815840): tyrosine-protein kinase Src [K05704; EC 2.7.10.2]
PTK2 (128806731): focal adhesion kinase 1 [K05725; EC 2.7.10.2]
128814246: p21-activated kinase 3 [K05733; EC 2.7.11.1]
PAK3 (128814366): p21-activated kinase 3 [K05733; EC 2.7.11.1]
PAK6 (128809353): p21-activated kinase 6 [K05735; EC 2.7.11.1]
PLCG2 (128812674): phosphatidylinositol phospholipase C, gamma-2 [K05859; EC 3.1.4.11]
SHC1 (128820349): SHC-transforming protein 1 [K06279]
ABL1 (128817816): abelson tyrosine-protein kinase 1 [K06619; EC 2.7.10.2]
CDKN1B (128807906): cyclin-dependent kinase inhibitor 1B [K06624]
CDKN1A (128818795): cyclin-dependent kinase inhibitor 1A [K06625]
MTOR (128818261): serine/threonine-protein kinase mTOR [K07203; EC 2.7.11.1]
EIF4EBP1 (128820238): eukaryotic translation initiation factor 4E binding protein 1 [K07205]
KRAS (128807384): GTPase KRas [K07827]
NRAS (128818685): GTPase NRas [K07828]
HBEGF (128814926): heparin-binding EGF-like growth factor [K08523]
ABL2 (128811218): abelson tyrosine-protein kinase 2 [K08887; EC 2.7.10.2]
GAB1 (128806610): GRB2-associated-binding protein 1 [K09593]
AREG (128806908): amphiregulin [K09782]
128819702: signal transducer and activator of transcription 5B [K11224]
SHC2 (128819513): SHC-transforming protein 2 [K17447]
SHC3 (128822520): SHC-transforming protein 3 [K17448]
SHC4 (128813275): SHC-transforming protein 4 [K17449]
PRKCB (128815528): classical protein kinase C beta type [K19662; EC 2.7.11.13]

Name of this pathway: ErbB signaling pathway - Vidua macroura (Pin-tailed whydah)
KEGG pathway vmc04012
Class: Environmental Information Processing > Signal transduction
